# GRMZM2G118250 targets (part 1 of 2)

Organism: Zea mays
Source: PlantRegMap
Method: promoter scan with the factor's binding motif, no further support

Genes with the motif in their promoter (3773):
GRMZM5G862623, GRMZM2G146207, GRMZM2G075415, GRMZM2G453956, GRMZM2G359956, GRMZM2G108077, GRMZM2G004582, GRMZM2G155512, GRMZM2G039322, GRMZM2G349380, AC188718.3_FG005, GRMZM2G105185, GRMZM2G047632, AC215871.3_FG002, GRMZM2G394973, GRMZM2G313707, GRMZM2G166674, GRMZM2G103841, GRMZM2G070744, GRMZM2G068024, GRMZM2G089676, GRMZM2G525726, GRMZM2G178847, GRMZM2G083497, GRMZM2G118312,
GRMZM2G176230, GRMZM2G125648, AC191362.3_FG002, GRMZM2G028005, GRMZM2G448656, GRMZM2G332225, GRMZM2G159221, GRMZM2G426156, GRMZM6G028994, GRMZM5G846152, AC191539.4_FG001, GRMZM2G300258, AC217351.3_FG010, GRMZM2G118503, GRMZM2G044423, GRMZM2G063498, GRMZM2G438704, GRMZM2G000014, GRMZM5G882708, GRMZM2G086577, GRMZM2G095255, GRMZM2G117458, GRMZM2G456853, GRMZM5G899149, GRMZM2G015730,
GRMZM2G081114, AC185611.3_FG001, GRMZM2G033526, GRMZM2G026562, GRMZM2G152708, GRMZM2G386856, GRMZM5G873277, GRMZM2G173317, GRMZM5G868908, AC203394.3_FG004, GRMZM2G112745, GRMZM2G118462, GRMZM2G090531, AC225555.3_FG007, GRMZM2G033228, GRMZM2G390099, AC200234.3_FG001, GRMZM5G849435, GRMZM2G416733, GRMZM2G344183, GRMZM2G180618, GRMZM2G072744, GRMZM2G353043, GRMZM2G082034, GRMZM2G106222,
GRMZM2G041317, GRMZM2G087924, GRMZM2G082630, GRMZM2G029824, GRMZM2G058472, GRMZM2G039238, GRMZM2G073258, GRMZM2G064124, GRMZM2G173377, GRMZM2G008665, GRMZM2G444100, GRMZM2G481049, GRMZM5G894416, GRMZM2G001724, GRMZM2G032742, GRMZM2G376959, GRMZM2G028794, GRMZM2G094510, GRMZM2G409407, GRMZM5G845419, GRMZM2G329909, AC212574.4_FG002, GRMZM2G057258, GRMZM2G039974, GRMZM2G034471,
AC198773.3_FG003, AC190544.2_FG004, GRMZM2G071304, GRMZM2G122850, GRMZM5G817559, GRMZM2G309258, GRMZM2G305671, GRMZM2G307402, GRMZM2G408989, GRMZM2G132667, GRMZM2G118074, GRMZM2G018223, GRMZM2G065245, GRMZM2G018775, AC212156.4_FG008, GRMZM2G091358, GRMZM2G453494, AC226320.1_FG002, GRMZM2G004276, GRMZM2G072890, AC217264.3_FG005, AC214613.3_FG003, AC199624.4_FG007, GRMZM2G063025, GRMZM2G099461,
GRMZM2G322641, GRMZM2G165521, GRMZM2G104258, AC231604.1_FG001, GRMZM2G464539, GRMZM2G016727, GRMZM2G010163, GRMZM5G836990, GRMZM2G155935, GRMZM5G867893, AC214267.3_FG010, GRMZM2G065268, GRMZM2G486024, GRMZM2G331522, GRMZM2G106513, AC235547.1_FG005, GRMZM2G079417, GRMZM5G875135, GRMZM2G438998, GRMZM2G377311, GRMZM2G058734, GRMZM2G144948, GRMZM2G010831, GRMZM2G013652, GRMZM5G822593,
GRMZM2G090824, AC186408.5_FG005, GRMZM2G324780, GRMZM2G305124, GRMZM2G074971, GRMZM2G005000, GRMZM2G423413, GRMZM2G030823, GRMZM5G839762, GRMZM2G405064, AC194022.3_FG014, GRMZM5G846624, GRMZM2G076410, GRMZM2G029632, GRMZM2G378836, GRMZM2G137551, GRMZM2G104286, GRMZM2G101617, GRMZM2G402779, GRMZM2G171395, GRMZM2G142859, GRMZM2G373247, GRMZM2G395094, GRMZM2G418819, GRMZM5G829476,
GRMZM2G153138, GRMZM2G020098, GRMZM2G040587, GRMZM2G053588, GRMZM2G430849, GRMZM2G010775, GRMZM2G371524, GRMZM2G099317, GRMZM5G844274, GRMZM5G830839, AF546187.1_FG012, AC213884.3_FG002, AC195147.3_FG008, GRMZM2G126795, GRMZM2G317931, GRMZM2G090086, AC190978.3_FG007, GRMZM2G352248, GRMZM2G034271, GRMZM2G318459, GRMZM2G001668, GRMZM2G124411, GRMZM2G323499, AC190560.2_FG002, GRMZM2G387394,
GRMZM2G038281, GRMZM2G000566, AC197118.3_FG005, GRMZM2G145504, GRMZM2G345055, GRMZM2G480171, GRMZM2G387123, GRMZM2G303361, GRMZM2G430526, GRMZM2G064949, GRMZM2G040743, GRMZM2G057623, GRMZM2G000129, GRMZM2G029552, GRMZM2G166857, GRMZM2G451464, GRMZM2G080048, GRMZM5G845427, GRMZM2G130109, GRMZM2G327662, GRMZM5G868875, GRMZM2G137724, GRMZM2G387890, GRMZM2G386170, GRMZM2G471253,
GRMZM2G041959, GRMZM5G809298, GRMZM2G066248, GRMZM2G098822, GRMZM2G042607, GRMZM2G361593, GRMZM5G886561, GRMZM5G808610, GRMZM2G038375, GRMZM2G061783, AC183950.2_FG004, GRMZM2G124802, AC191097.3_FG007, GRMZM2G151252, GRMZM5G801369, GRMZM2G419085, GRMZM2G098129, GRMZM2G143025, AC219020.4_FG001, GRMZM2G149994, GRMZM5G823017, GRMZM2G001853, AC205320.3_FG004, GRMZM2G039919, GRMZM2G131998,
GRMZM2G054341, GRMZM2G327474, GRMZM5G880803, GRMZM5G880025, GRMZM2G049613, GRMZM5G802854, GRMZM2G157743, GRMZM5G842410, GRMZM2G092607, GRMZM2G149894, GRMZM2G080906, GRMZM2G004414, GRMZM2G704335, GRMZM2G004932, GRMZM2G112015, GRMZM2G032042, GRMZM2G145816, GRMZM2G380789, GRMZM2G170307, GRMZM2G095020, GRMZM2G014716, GRMZM2G028004, GRMZM2G142664, GRMZM2G096184, GRMZM2G468056,
GRMZM2G037923, GRMZM2G320135, GRMZM2G452695, GRMZM2G104529, GRMZM2G032163, GRMZM2G162977, GRMZM2G364977, GRMZM2G106558, GRMZM2G388018, GRMZM2G110145, GRMZM2G094879, GRMZM2G166027, GRMZM2G349344, GRMZM6G982453, GRMZM2G416684, GRMZM2G127416, AC210593.3_FG001, GRMZM2G312871, GRMZM2G074401, GRMZM2G147503, AC212347.3_FG002, GRMZM2G115646, GRMZM2G149704, GRMZM2G156486, GRMZM5G802793,
GRMZM2G078946, GRMZM2G355752, GRMZM2G408537, GRMZM2G051697, GRMZM2G087462, GRMZM2G117858, AC218154.3_FG004, GRMZM2G034342, GRMZM2G054267, GRMZM2G488692, GRMZM2G419305, GRMZM2G167658, GRMZM2G067630, GRMZM2G704127, GRMZM2G590333, GRMZM5G826174, GRMZM2G358076, GRMZM2G443715, GRMZM2G168335, GRMZM2G049372, GRMZM2G317382, GRMZM2G571942, AC206968.3_FG001, GRMZM2G334891, GRMZM2G137395,
GRMZM2G591605, GRMZM2G142825, GRMZM2G162931, GRMZM2G007157, GRMZM2G168519, GRMZM2G090115, GRMZM2G590027, GRMZM2G163172, GRMZM2G463359, AC207189.4_FG002, GRMZM5G885289, GRMZM2G046885, GRMZM2G181536, GRMZM2G360589, GRMZM2G348551, GRMZM2G039129, GRMZM2G701513, GRMZM2G399067, GRMZM2G060583, GRMZM2G365736, GRMZM2G114998, GRMZM2G474651, GRMZM5G897364, GRMZM2G064328, GRMZM2G174196,
GRMZM2G356817, GRMZM2G032684, AC205735.3_FG006, GRMZM2G104481, GRMZM2G420224, GRMZM2G039968, GRMZM2G166355, GRMZM2G475168, GRMZM2G087291, GRMZM2G434839, GRMZM2G149932, GRMZM2G306566, GRMZM2G125175, GRMZM5G862017, AC212976.3_FG003, GRMZM2G420743, GRMZM2G046407, GRMZM5G877956, GRMZM2G102475, GRMZM2G587376, GRMZM2G086003, GRMZM2G119921, GRMZM2G037644, GRMZM5G819523, GRMZM2G471142,
GRMZM2G310283, GRMZM2G168374, GRMZM2G065804, AC206199.3_FG005, GRMZM2G329999, GRMZM2G119523, GRMZM2G049921, GRMZM2G404977, GRMZM2G070034, GRMZM2G015880, GRMZM2G110483, GRMZM2G331861, GRMZM2G111015, GRMZM2G434792, GRMZM2G704466, GRMZM2G124921, GRMZM5G877547, GRMZM2G389582, GRMZM5G800561, GRMZM2G145752, GRMZM2G109284, GRMZM2G155177, GRMZM2G300133, GRMZM2G360023, GRMZM2G411333,
GRMZM2G171045, GRMZM2G148646, GRMZM2G407181, AC184831.3_FG003, GRMZM2G302559, GRMZM2G068336, GRMZM2G474092, GRMZM2G029514, GRMZM2G089873, GRMZM2G005715, AC204763.2_FG001, GRMZM2G084938, GRMZM2G158131, GRMZM2G142620, AC207740.3_FG005, GRMZM2G348664, AC204377.3_FG001, GRMZM2G017013, GRMZM2G046590, GRMZM2G025078, GRMZM2G134244, GRMZM2G405474, GRMZM2G058370, GRMZM2G147854, GRMZM2G373914,
GRMZM2G066047, GRMZM2G062524, GRMZM2G065021, GRMZM2G053273, GRMZM2G005990, GRMZM2G002646, GRMZM2G405094, GRMZM2G069316, AC217295.3_FG005, GRMZM2G011469, GRMZM2G463996, GRMZM2G167031, GRMZM2G130224, GRMZM2G036634, GRMZM2G433484, GRMZM2G176304, GRMZM2G413687, GRMZM2G093451, GRMZM2G139624, GRMZM2G703371, AC233864.1_FG002, GRMZM2G377761, GRMZM2G117228, GRMZM2G700148, GRMZM2G047448,
GRMZM2G135367, GRMZM2G354376, GRMZM2G175912, GRMZM2G320305, GRMZM2G079089, GRMZM2G444948, GRMZM5G896145, GRMZM2G319130, AC216872.3_FG002, GRMZM2G064212, GRMZM2G362764, GRMZM2G059020, GRMZM2G068639, AC197013.3_FG003, GRMZM2G069603, AC207260.3_FG004, GRMZM2G356897, GRMZM2G175419, GRMZM2G101642, GRMZM2G461465, GRMZM2G169182, GRMZM2G039878, AC206898.3_FG006, AC187560.5_FG003, GRMZM2G124051,
GRMZM2G157034, GRMZM2G080509, GRMZM2G012399, GRMZM2G470694, EF517601.1_FG014, GRMZM2G040309, GRMZM2G316635, GRMZM6G761998, GRMZM2G120440, GRMZM2G042981, GRMZM5G876973, GRMZM2G400821, GRMZM2G703677, GRMZM2G145480, GRMZM2G552644, AC198995.3_FG003, GRMZM2G158130, GRMZM2G003734, GRMZM2G040627, GRMZM2G077530, GRMZM2G009715, GRMZM2G156739, GRMZM2G480434, GRMZM2G354460, GRMZM2G026580,
GRMZM2G312198, GRMZM5G893055, GRMZM2G116840, GRMZM2G317069, GRMZM2G458200, GRMZM2G448054, GRMZM2G100321, AC211891.4_FG001, GRMZM2G382038, GRMZM2G085068, GRMZM2G073357, GRMZM2G070371, GRMZM2G009506, GRMZM2G309897, GRMZM2G116675, GRMZM2G049340, GRMZM5G872956, AC226736.2_FG002, GRMZM2G178955, GRMZM2G346113, GRMZM2G078252, GRMZM2G366383, GRMZM2G175910, GRMZM2G340130, GRMZM2G089876,
GRMZM5G883969, GRMZM2G001033, GRMZM2G046024, GRMZM2G034943, GRMZM2G303587, GRMZM2G102225, GRMZM2G426613, GRMZM2G019583, AC206788.3_FG015, GRMZM2G411041, GRMZM2G054130, GRMZM2G077789, GRMZM2G038001, GRMZM2G065532, GRMZM2G013814, GRMZM2G415025, GRMZM5G860976, GRMZM2G002569, GRMZM2G476973, GRMZM2G077752, GRMZM2G018771, GRMZM2G031719, GRMZM2G154664, GRMZM2G127342, GRMZM2G007981,
AC203531.3_FG002, GRMZM2G342561, GRMZM2G067946, GRMZM5G872392, GRMZM2G353076, GRMZM2G062424, GRMZM2G413647, GRMZM5G830932, GRMZM2G163539, AC177930.2_FG001, GRMZM5G812923, GRMZM2G003565, GRMZM2G052279, GRMZM2G127846, GRMZM2G323672, GRMZM2G127139, GRMZM2G079440, GRMZM2G345619, GRMZM2G300969, GRMZM2G011862, GRMZM5G807110, GRMZM2G009368, AC217415.3_FG001, AC194136.3_FG001, GRMZM2G018030,
GRMZM2G441144, GRMZM2G512617, GRMZM2G044800, GRMZM2G136465, GRMZM2G014793, GRMZM2G088293, GRMZM2G046264, GRMZM2G351810, GRMZM2G129783, GRMZM2G070226, GRMZM2G446921, GRMZM2G029082, GRMZM2G095865, GRMZM2G035098, GRMZM2G090469, GRMZM2G153426, GRMZM2G091031, GRMZM2G032878, GRMZM2G301553, AC204573.3_FG015, GRMZM2G341058, GRMZM2G467576, GRMZM2G124066, GRMZM5G866910, GRMZM2G074805,
GRMZM5G822888, GRMZM2G447056, GRMZM2G174949, GRMZM2G116620, GRMZM2G095305, GRMZM2G023399, AC203294.3_FG001, GRMZM2G451231, AC208892.3_FG005, GRMZM2G060811, AC213839.3_FG004, GRMZM2G099187, GRMZM2G039867, GRMZM2G132431, GRMZM2G393935, GRMZM2G144146, GRMZM2G066784, GRMZM2G020357, GRMZM2G463738, GRMZM2G078204, GRMZM2G377904, GRMZM2G361131, GRMZM2G175401, GRMZM2G153144, GRMZM2G031298,
GRMZM2G156578, GRMZM2G049025, GRMZM2G531738, GRMZM2G094712, AC214507.3_FG001, GRMZM2G466428, GRMZM2G429378, GRMZM2G055973, GRMZM2G173734, GRMZM2G108904, GRMZM5G822237, GRMZM2G083643, GRMZM2G398135, GRMZM2G374801, GRMZM2G175171, GRMZM2G011483, GRMZM2G039961, GRMZM2G044273, GRMZM2G022634, GRMZM2G145563, GRMZM2G174766, GRMZM2G110997, GRMZM2G475971, GRMZM2G080139, GRMZM2G146206,
GRMZM2G325453, GRMZM2G334741, GRMZM2G057186, GRMZM2G172210, GRMZM2G094781, GRMZM2G153096, GRMZM5G805732, GRMZM5G842965, GRMZM2G001164, GRMZM2G430266, GRMZM2G339151, GRMZM2G155015, GRMZM2G047637, MIR156e, GRMZM2G356142, GRMZM2G406043, GRMZM2G544539, AC210834.4_FG011, GRMZM2G147268, MIR159e, GRMZM2G058690, GRMZM2G164482, GRMZM2G061398, GRMZM2G013613, GRMZM2G164916,
GRMZM2G419739, GRMZM2G350312, GRMZM2G160454, GRMZM2G173067, GRMZM2G089767, GRMZM2G323172, GRMZM2G108418, GRMZM2G136426, GRMZM2G021619, GRMZM2G066615, GRMZM2G473485, GRMZM2G416045, GRMZM2G031586, GRMZM2G070271, GRMZM2G049141, GRMZM2G563732, GRMZM5G866027, GRMZM2G058276, GRMZM2G454797, GRMZM2G149392, AC203365.3_FG004, GRMZM2G117346, GRMZM2G035092, AC198122.3_FG002, GRMZM2G701918,
GRMZM2G024051, GRMZM2G090156, GRMZM2G447965, GRMZM2G475521, GRMZM2G102770, GRMZM2G589713, GRMZM5G834199, GRMZM2G131489, GRMZM2G002002, GRMZM5G849091, GRMZM2G421491, GRMZM2G144275, GRMZM2G142443, GRMZM2G009732, GRMZM2G151807, GRMZM2G384250, GRMZM2G089830, GRMZM2G008252, GRMZM2G089421, GRMZM2G090328, GRMZM2G055678, GRMZM2G037912, GRMZM5G813606, GRMZM2G352798, GRMZM2G144101,
GRMZM2G034300, GRMZM2G024686, GRMZM2G114873, GRMZM5G880306, AC234520.1_FG005, GRMZM2G109009, GRMZM2G011742, GRMZM2G159811, GRMZM2G020196, GRMZM2G039094, GRMZM2G070873, tga1, GRMZM5G895349, GRMZM2G326111, GRMZM2G326643, GRMZM2G128809, GRMZM2G174803, AC206168.2_FG003, GRMZM2G703035, GRMZM2G068989, GRMZM2G304378, AC206634.3_FG004, GRMZM2G460958, GRMZM2G420789, GRMZM2G136828,
GRMZM2G075145, GRMZM2G094850, GRMZM2G078612, GRMZM2G373341, GRMZM2G469873, GRMZM2G170191, GRMZM5G877884, GRMZM2G365961, GRMZM2G113351, GRMZM2G134398, GRMZM2G060344, GRMZM2G112672, GRMZM2G092165, GRMZM2G145226, AC186577.3_FG006, GRMZM2G087196, GRMZM2G152411, GRMZM2G091189, GRMZM2G356895, GRMZM2G084486, GRMZM2G130659, AC219061.2_FG007, GRMZM2G328612, GRMZM2G426154, GRMZM2G119067,
GRMZM2G145715, GRMZM2G008064, GRMZM2G074099, GRMZM2G334628, GRMZM2G374629, GRMZM2G703142, GRMZM2G323844, AC192244.3_FG007, GRMZM2G180975, GRMZM2G382009, GRMZM2G308884, GRMZM2G138454, GRMZM2G066716, GRMZM2G437187, AC182482.3_FG003, GRMZM2G145242, GRMZM2G385619, GRMZM2G003186, GRMZM2G018885, GRMZM2G043250, GRMZM2G346499, GRMZM2G085856, GRMZM2G099183, GRMZM2G118208, GRMZM2G018578,
GRMZM2G110119, GRMZM2G040397, GRMZM2G090422, GRMZM2G329029, GRMZM2G400135, GRMZM2G165778, AC205888.4_FG004, GRMZM2G398755, GRMZM5G827174, GRMZM2G036832, GRMZM2G398275, GRMZM2G457909, GRMZM2G175218, GRMZM2G459642, GRMZM5G877788, AC214287.3_FG005, AC205008.4_FG002, GRMZM2G148941, GRMZM2G139198, GRMZM2G312165, AC210169.3_FG002, GRMZM2G002830, GRMZM2G004924, GRMZM2G521481, GRMZM2G159404,
GRMZM2G701112, GRMZM2G027344, GRMZM2G163745, GRMZM2G137980, GRMZM2G109271, GRMZM2G025342, GRMZM2G158531, GRMZM2G409589, GRMZM2G142093, AC209636.2_FG003, GRMZM2G127632, GRMZM2G108501, AC203159.3_FG009, AC220972.3_FG001, GRMZM5G884972, GRMZM2G161891, GRMZM6G274034, GRMZM2G018757, GRMZM2G000453, GRMZM2G309275, GRMZM5G822677, GRMZM2G052323, GRMZM2G380094, GRMZM2G087628, GRMZM2G014560,
AC219006.2_FG006, GRMZM2G086876, GRMZM2G169747, GRMZM2G078995, GRMZM2G427014, GRMZM2G007530, GRMZM2G400109, GRMZM2G167428, GRMZM2G347721, GRMZM2G060837, GRMZM2G146004, GRMZM2G478929, GRMZM2G123480, GRMZM2G381370, AC177893.3_FG003, GRMZM2G171080, AC211325.4_FG003, GRMZM2G342687, GRMZM2G076584, GRMZM2G155991, GRMZM2G176558, CNR3, GRMZM2G039983, GRMZM2G138419, GRMZM2G425683,
GRMZM2G107556, GRMZM2G313656, GRMZM2G106216, GRMZM2G369987, GRMZM2G409067, GRMZM5G876644, GRMZM2G066142, GRMZM2G010384, GRMZM2G056151, GRMZM2G024527, GRMZM2G069976, GRMZM2G112074, GRMZM2G096904, GRMZM2G079257, GRMZM2G069500, GRMZM2G414002, GRMZM2G405662, GRMZM2G021289, GRMZM2G020594, GRMZM2G447984, GRMZM5G802115, GRMZM2G144995, GRMZM2G068862, AC203972.3_FG003, GRMZM2G419675,
GRMZM5G824388, GRMZM2G099867, GRMZM2G397661, GRMZM5G882399, GRMZM2G477872, GRMZM2G152891, GRMZM2G124096, AC225564.3_FG003, AC216815.3_FG004, GRMZM2G389878, GRMZM2G399396, GRMZM2G390364, GRMZM2G135195, GRMZM2G313833, GRMZM2G067520, GRMZM2G166646, GRMZM2G113400, GRMZM2G147390, GRMZM2G380133, GRMZM2G162082, GRMZM2G029609, GRMZM2G088980, GRMZM2G450833, GRMZM2G501086, GRMZM5G899202,
GRMZM2G039776, AC204277.3_FG006, GRMZM2G131618, GRMZM5G896834, GRMZM2G430755, GRMZM2G479869, GRMZM2G171688, GRMZM2G007695, GRMZM2G047131, GRMZM2G052701, GRMZM2G072174, GRMZM2G087226, GRMZM2G019746, GRMZM2G380242, GRMZM2G137921, GRMZM2G129150, AC196412.3_FG001, GRMZM2G303752, GRMZM2G105417, GRMZM2G094360, AC213621.5_FG002, GRMZM2G076676, AF466202.2_FG012, GRMZM5G829928, GRMZM5G808853,
GRMZM2G119720, GRMZM2G016168, GRMZM2G404941, AC194172.3_FG008, GRMZM2G451792, GRMZM2G071330, GRMZM2G406830, GRMZM2G114681, GRMZM2G362470, AC191686.3_FG002, GRMZM2G017759, GRMZM2G037308, GRMZM2G402708, GRMZM2G003514, AC202432.3_FG006, GRMZM5G848876, GRMZM2G551108, GRMZM2G168980, GRMZM2G031917, GRMZM2G103617, AC230020.1_FG002, GRMZM5G856434, GRMZM2G170262, GRMZM2G150485, GRMZM2G474783,
GRMZM2G177867, GRMZM6G820695, GRMZM2G701612, GRMZM5G894234, GRMZM2G178209, GRMZM2G124948, AC184771.4_FG003, GRMZM2G017982, GRMZM6G312238, GRMZM2G177575, GRMZM2G014839, GRMZM2G074122, GRMZM2G420883, GRMZM2G312738, AC207619.3_FG001, GRMZM2G153754, GRMZM2G138817, GRMZM2G002948, GRMZM2G072652, GRMZM5G805382, GRMZM2G086628, GRMZM2G044150, GRMZM2G415901, GRMZM2G098714, AC209257.4_FG003,
GRMZM2G055054, AC196489.3_FG002, GRMZM2G016866, GRMZM2G352695, GRMZM5G888934, MIR171i, GRMZM2G160506, GRMZM2G351145, GRMZM2G388915, GRMZM2G146518, GRMZM2G099082, GRMZM2G032887, GRMZM2G451050, AC198518.3_FG002, GRMZM2G379348, AC186189.3_FG004, GRMZM2G158884, GRMZM2G118037, AC211652.4_FG001, GRMZM2G361423, GRMZM2G422670, GRMZM2G070138, GRMZM2G134761, GRMZM5G894233, GRMZM2G702101,
GRMZM2G150876, GRMZM2G035599, GRMZM2G166616, AC225147.4_FG002, AC183950.2_FG002, GRMZM2G162426, GRMZM2G034383, GRMZM5G862936, GRMZM2G134694, AC209971.4_FG003, GRMZM2G129681, GRMZM2G409726, GRMZM2G339503, GRMZM2G040917, GRMZM2G464818, GRMZM2G700585, AC233966.1_FG003, GRMZM2G416918, GRMZM2G320167, AC199777.3_FG001, GRMZM2G074331, AC195220.3_FG003, GRMZM5G844094, GRMZM5G805609, GRMZM5G875676,
GRMZM2G703231, GRMZM2G133819, GRMZM2G112284, GRMZM2G000777, GRMZM2G308595, GRMZM2G048010, GRMZM2G392125, GRMZM2G029850, GRMZM2G009448, GRMZM2G008159, GRMZM5G886855, GRMZM2G430390, AC211687.3_FG006, GRMZM2G078458, GRMZM2G020805, GRMZM2G027219, GRMZM2G156848, GRMZM2G072853, GRMZM2G382171, GRMZM2G428130, GRMZM2G129058, GRMZM2G134539, GRMZM2G474658, GRMZM2G045280, GRMZM2G701013,
AC184836.3_FG002, GRMZM2G177192, GRMZM2G043602, GRMZM2G054012, GRMZM2G095646, GRMZM2G461936, GRMZM2G100058, DAO, GRMZM2G379428, GRMZM2G068323, GRMZM2G045981, GRMZM2G382323, AC190589.2_FG002, GRMZM2G089525, GRMZM2G136998, AC214267.3_FG004, GRMZM2G050470, GRMZM2G065144, GRMZM2G435248, GRMZM2G020409, GRMZM2G049893, AC220924.2_FG004, AC205413.4_FG002, GRMZM2G414215, AC202417.5_FG002,
GRMZM2G092146, GRMZM2G148323, GRMZM2G115240, GRMZM2G392932, GRMZM2G141760, GRMZM2G700662, GRMZM2G068239, GRMZM2G162814, GRMZM2G106143, AC210046.4_FG002, GRMZM2G388987, GRMZM2G056988, GRMZM2G036534, GRMZM2G101053, GRMZM2G077082, AC190788.2_FG004, GRMZM2G181637, GRMZM2G157505, GRMZM2G325168, AC207080.3_FG005, GRMZM5G804661, GRMZM2G079568, GRMZM2G440125, AC186613.4_FG003, GRMZM2G401769,
GRMZM5G831200, GRMZM2G075227, GRMZM2G371345, GRMZM6G514393, GRMZM2G127478, GRMZM2G467072, AC233853.1_FG003, GRMZM2G364375, AC233883.1_FG001, AC212023.4_FG004, GRMZM2G432671, GRMZM2G324423, GRMZM2G097032, GRMZM2G162250, GRMZM2G102968, GRMZM2G325629, GRMZM2G133958, AC199956.4_FG003, GRMZM2G430601, GRMZM2G454838, GRMZM2G106996, GRMZM5G834477, GRMZM5G856071, AF546187.1_FG010, GRMZM2G038827,
GRMZM5G805008, GRMZM2G701349, GRMZM2G097395, GRMZM2G368380, GRMZM2G099978, GRMZM2G701998, GRMZM2G034737, GRMZM2G099666, GRMZM2G150478, GRMZM2G098042, GRMZM2G159200, AC233899.1_FG002, GRMZM2G319634, GRMZM5G857379, GRMZM2G700926, AC204060.3_FG010, AC198506.3_FG001, GRMZM2G154574, AC234528.1_FG004, AC233850.1_FG002, GRMZM2G379445, GRMZM2G073578, GRMZM2G003096, GRMZM2G042443, GRMZM2G378906,
GRMZM2G163157, GRMZM2G018631, AC234203.1_FG004, GRMZM2G133806, GRMZM5G868431, AC203909.3_FG010, GRMZM5G844021, GRMZM2G432722, GRMZM2G083081, GRMZM2G131351, GRMZM6G738249, GRMZM2G340353, GRMZM2G002529, GRMZM2G160925, GRMZM2G041636, GRMZM2G073982, GRMZM2G360429, GRMZM2G442763, GRMZM5G865967, GRMZM2G331474, AC214139.3_FG008, GRMZM2G339344, AC234202.1_FG005, GRMZM2G075488, AC234520.1_FG003,
GRMZM2G309731, GRMZM5G893764, AC230023.2_FG006, GRMZM2G160175, GRMZM2G046076, AC207628.4_FG009, GRMZM2G353483, GRMZM2G150487, GRMZM2G164358, GRMZM2G077131, GRMZM2G377123, GRMZM2G158403, GRMZM5G858524, GRMZM2G316758, AC233851.1_FG008, GRMZM2G176662, GRMZM2G702426, GRMZM2G044550, GRMZM5G856795, GRMZM2G172904, AC204007.3_FG008, AC187088.3_FG002, GRMZM5G892094, AC197340.3_FG003, GRMZM2G031660,
GRMZM2G454719, AC203847.3_FG009, GRMZM2G047774, GRMZM2G132882, GRMZM2G091956, GRMZM2G414304, GRMZM2G112483, GRMZM2G137380, GRMZM2G156827, GRMZM2G347270, GRMZM2G473679, GRMZM2G320506, GRMZM2G366301, GRMZM2G104310, GRMZM2G051042, GRMZM2G111028, GRMZM2G172365, GRMZM2G018074, AC194405.3_FG009, GRMZM2G342039, GRMZM2G374169, GRMZM2G424519, GRMZM2G140694, GRMZM2G456423, GRMZM2G386415,
GRMZM2G466394, AC205532.3_FG001, AC191048.2_FG006, GRMZM2G475678, GRMZM2G375947, GRMZM2G459142, GRMZM2G077008, GRMZM2G333619, GRMZM2G361984, GRMZM2G700955, GRMZM2G436523, GRMZM5G894432, GRMZM2G051894, GRMZM2G075250, GRMZM2G703462, GRMZM2G456487, GRMZM2G121404, GRMZM5G822563, GRMZM2G009253, GRMZM2G070515, GRMZM2G366981, AC210961.3_FG005, GRMZM2G433598, GRMZM2G325679, AC212323.4_FG005,
AC191067.3_FG005, GRMZM5G866271, GRMZM2G054689, GRMZM2G088096, AC210834.4_FG006, GRMZM2G414913, GRMZM2G073929, GRMZM2G033086, GRMZM2G326129, GRMZM2G466560, GRMZM2G059260, GRMZM2G395121, GRMZM2G073310, GRMZM2G055489, GRMZM2G480356, GRMZM2G453152, GRMZM2G098203, GRMZM5G899865, GRMZM2G000376, GRMZM2G522398, AC209208.3_FG003, GRMZM2G083580, GRMZM2G434363, GRMZM2G110027, GRMZM2G405690,
GRMZM2G040736, GRMZM2G421835, GRMZM2G015925, GRMZM2G352379, GRMZM2G145280, AC213668.4_FG008, GRMZM2G544469, GRMZM2G098174, GRMZM2G163247, GRMZM2G030259, GRMZM2G017237, GRMZM2G112003, GRMZM2G159397, GRMZM2G173579, AC211253.3_FG002, GRMZM2G056989, AC212394.4_FG010, GRMZM2G348238, AC233953.1_FG005, GRMZM2G429322, GRMZM2G430607, GRMZM2G314133, GRMZM2G394237, AC209987.4_FG002, GRMZM2G098696,
GRMZM2G310674, GRMZM2G113372, GRMZM2G301860, GRMZM2G007369, GRMZM2G176537, GRMZM2G416622, GRMZM2G076387, AC200057.4_FG006, GRMZM2G042253, GRMZM2G113418, GRMZM2G340447, GRMZM2G100809, GRMZM2G361376, GRMZM2G404078, GRMZM2G011303, GRMZM2G701269, GRMZM5G817759, GRMZM2G432631, GRMZM2G046503, GRMZM2G127665, GRMZM2G055768, GRMZM2G083711, GRMZM2G702344, GRMZM2G154626, GRMZM2G375675,
AC197143.3_FG007, GRMZM2G073150, GRMZM2G087030, GRMZM2G088930, GRMZM2G023237, GRMZM2G003937, GRMZM2G362952, AC214503.3_FG004, GRMZM2G173563, GRMZM2G081930, GRMZM2G380619, MIR156d, GRMZM2G026151, GRMZM2G316148, GRMZM2G377589, GRMZM2G704303, GRMZM2G168149, GRMZM2G114707, GRMZM2G038224, GRMZM2G342691, MIR319b, GRMZM2G313321, AC217121.3_FG007, GRMZM2G348257, GRMZM2G074956,
GRMZM5G819438, GRMZM2G069251, GRMZM2G352619, GRMZM2G047949, GRMZM2G082714, GRMZM2G004183, GRMZM2G030263, GRMZM2G467520, GRMZM2G061609, AC225555.3_FG005, GRMZM2G018666, GRMZM2G145794, GRMZM2G322047, GRMZM2G354604, GRMZM2G003984, GRMZM2G351966, GRMZM5G864065, GRMZM2G073250, GRMZM2G310548, GRMZM2G702699, GRMZM2G032958, GRMZM2G166176, GRMZM2G121977, AC230013.2_FG002, GRMZM2G326328,
GRMZM2G154229, GRMZM2G104176, AC209877.3_FG002, GRMZM2G117870, GRMZM2G018697, GRMZM2G306357, GRMZM2G118385, GRMZM2G353125, AC205703.4_FG001, GRMZM2G398364, GRMZM2G133743, GRMZM2G095811, GRMZM2G066400, GRMZM2G457544, GRMZM6G734131, GRMZM2G523414, GRMZM6G608324, GRMZM2G025429, GRMZM2G077197, GRMZM2G159402, GRMZM2G025222, GRMZM2G057140, GRMZM2G152523, GRMZM2G397540, GRMZM2G177412,
GRMZM2G052277, GRMZM5G869532, GRMZM2G180435, GRMZM2G028366, AC235548.1_FG002, GRMZM2G416652, AC186145.3_FG002, GRMZM2G117779, GRMZM2G409309, GRMZM2G432774, GRMZM2G176489, AC187843.3_FG010, GRMZM5G869501, GRMZM5G877590, AC234521.1_FG006, GRMZM2G181362, GRMZM2G085577, GRMZM2G412156, GRMZM5G876285, GRMZM2G445881, GRMZM2G512258, GRMZM2G040970, GRMZM2G036019, GRMZM2G121115, GRMZM2G130034,
GRMZM5G849971, GRMZM2G082886, AC214771.3_FG002, GRMZM2G066029, GRMZM2G447218, GRMZM2G167492, GRMZM6G655332, GRMZM2G040995, GRMZM2G362557, GRMZM2G007885, GRMZM2G124718, GRMZM2G125339, GRMZM2G073584, GRMZM2G007659, GRMZM2G144398, GRMZM2G058410, GRMZM2G146948, GRMZM2G418899, GRMZM2G026229, GRMZM2G570768, GRMZM2G115975, GRMZM2G409514, GRMZM2G478553, GRMZM2G015861, GRMZM5G830365,
GRMZM2G477113, GRMZM2G055070, GRMZM2G159950, GRMZM2G399961, GRMZM2G580894, AC196432.3_FG007, GRMZM2G312419, GRMZM2G374203, GRMZM2G443548, GRMZM2G357636, GRMZM2G095211, GRMZM2G391164, GRMZM2G162968, AC234575.1_FG008, GRMZM2G459474, GRMZM2G436649, GRMZM2G079674, GRMZM5G824920, GRMZM2G046436, GRMZM2G065461, GRMZM2G347047, GRMZM2G138198, AC214502.2_FG009, GRMZM2G152686, GRMZM2G126128,
GRMZM2G066165, GRMZM2G487036, GRMZM2G107031, GRMZM5G848945, GRMZM2G040446, GRMZM2G055657, GRMZM5G893381, GRMZM2G118579, GRMZM2G159357, GRMZM2G181491, GRMZM2G144671, GRMZM2G446052, GRMZM2G073628, GRMZM2G156026, GRMZM2G119941, AC190913.3_FG002, GRMZM2G433067, GRMZM2G056079, GRMZM2G388051, GRMZM2G029833, GRMZM2G435015, GRMZM2G003875, GRMZM2G168301, GRMZM2G439268, GRMZM6G451610,
GRMZM2G463415, AC197347.3_FG003, GRMZM2G156088, CNR7, GRMZM2G148370, GRMZM2G112056, AC231180.2_FG006, GRMZM2G035999, GRMZM2G352066, GRMZM2G415579, GRMZM2G700198, GRMZM2G028945, AC212244.4_FG004, GRMZM2G410275, GRMZM2G024641, GRMZM5G845775, GRMZM2G387227, GRMZM2G155043, GRMZM2G442215, GRMZM2G423486, GRMZM2G073054, AC225354.2_FG004, GRMZM2G179715, GRMZM2G079954, GRMZM2G163801,
GRMZM2G102174, GRMZM2G332423, GRMZM2G016637, GRMZM2G088208, GRMZM2G141634, GRMZM2G104658, GRMZM5G882078, GRMZM2G102242, GRMZM2G137083, GRMZM2G341404, GRMZM2G144638, GRMZM5G889620, GRMZM2G124805, GRMZM2G096876, GRMZM2G090381, GRMZM2G140051, GRMZM5G855311, AC208577.3_FG005, GRMZM2G078389, GRMZM2G151649, GRMZM2G138077, GRMZM2G311898, GRMZM2G446213, GRMZM2G060079, GRMZM2G058496,
GRMZM5G880632, GRMZM2G372877, GRMZM2G375307, GRMZM2G088613, GRMZM2G349376, GRMZM5G842214, an1, GRMZM2G408305, GRMZM2G372961, RAB2B, GRMZM2G092923, GRMZM5G837872, AC207309.3_FG007, GRMZM2G149126, GRMZM2G417770, GRMZM2G028902, GRMZM2G144594, GRMZM2G173658, GRMZM2G080174, GRMZM2G406413, GRMZM2G411079, GRMZM5G803888, GRMZM2G350795, GRMZM2G071347, AC215198.3_FG002,
GRMZM2G316366, GRMZM2G400238, GRMZM2G110324, GRMZM2G173315, GRMZM2G438673, AC203989.4_FG001, GRMZM2G040811, GRMZM2G325296, GRMZM2G035997, GRMZM2G118743, GRMZM2G102583, GRMZM2G055464, GRMZM2G107872, GRMZM2G145799, GRMZM2G027041, GRMZM2G086441, AC182831.3_FG004, GRMZM5G813909, GRMZM2G701867, GRMZM2G090213, GRMZM2G011667, GRMZM2G113779, AC206582.2_FG002, AC208434.3_FG007, GRMZM2G078592,
GRMZM2G391288, GRMZM2G385428, GRMZM2G439654, GRMZM2G166099, GRMZM2G013588, GRMZM5G843892, GRMZM2G475980, AC208337.2_FG003, AC196105.3_FG002, GRMZM2G475185, GRMZM2G431412, GRMZM2G066981, GRMZM2G018593, GRMZM5G815338, GRMZM2G132464, GRMZM2G088778, GRMZM2G126928, AC191107.4_FG001, GRMZM2G165383, GRMZM2G397616, GRMZM2G467671, GRMZM2G054481, GRMZM2G057416, GRMZM2G425005, GRMZM2G413154,
GRMZM2G079583, GRMZM2G305406, GRMZM2G122762, GRMZM2G364127, GRMZM2G047208, AC210013.4_FG009, GRMZM2G161566, GRMZM2G017584, GRMZM2G336694, GRMZM5G807019, GRMZM2G145063, GRMZM2G053236, GRMZM2G001500, GRMZM2G039934, AC214648.3_FG005, AC211577.3_FG002, GRMZM2G367267, GRMZM2G371316, GRMZM2G701839, GRMZM5G827171, GRMZM2G031053, GRMZM2G173429, GRMZM2G324863, GRMZM2G049390, GRMZM2G471600,
GRMZM2G008095, GRMZM2G138870, GRMZM2G404965, GRMZM2G092024, GRMZM2G109071, GRMZM2G097813, GRMZM5G840699, AC214524.3_FG002, GRMZM2G168375, GRMZM2G067450, GRMZM2G094017, GRMZM2G093643, GRMZM2G415973, GRMZM2G060561, GRMZM2G351074, GRMZM2G112039, GRMZM2G105971, GRMZM2G089241, GRMZM2G098875, AC214145.2_FG002, GRMZM2G100084, GRMZM5G874896, GRMZM2G033219, GRMZM2G151236, GRMZM2G062199,
GRMZM2G161868, GRMZM2G078022, GRMZM2G402319, GRMZM2G701333, GRMZM2G102933, GRMZM5G877647, GRMZM2G068455, GRMZM2G362341, AC203159.3_FG010, GRMZM2G038034, GRMZM2G066551, GRMZM2G004752, GRMZM2G367777, GRMZM2G114182, GRMZM2G069630, GRMZM2G133919, GRMZM2G700988, GRMZM2G062826, GRMZM2G507091, AC177908.3_FG006, GRMZM2G057753, GRMZM2G018607, GRMZM2G137920, GRMZM2G082097, GRMZM2G347767,
GRMZM2G091672, GRMZM2G358956, GRMZM2G060834, GRMZM2G052386, GRMZM2G099542, AC233870.1_FG003, GRMZM2G364612, GRMZM2G074957, GRMZM2G058954, GRMZM2G113229, GRMZM2G011520, GRMZM5G809546, AC226368.2_FG006, GRMZM2G418160, GRMZM2G394123, AC199771.4_FG001, AC234154.1_FG008, GRMZM2G049693, GRMZM2G101545, GRMZM2G321072, GRMZM2G372495, GRMZM2G130332, GRMZM2G027688, GRMZM2G477415, GRMZM2G703691,
GRMZM2G104942, GRMZM5G811567, GRMZM2G066902, GRMZM2G172664, GRMZM2G464176, GRMZM2G075680, GRMZM5G816314, GRMZM2G109348, GRMZM2G338158, GRMZM5G847599, GRMZM2G063287, GRMZM2G040493, GRMZM2G178640, GRMZM2G108410, AC233949.1_FG004, GRMZM2G101646, GRMZM2G461905, GRMZM2G423472, GRMZM2G093964, GRMZM2G441541, GRMZM2G149330, GRMZM2G418982, GRMZM5G815353, AC150739.3_FG001, GRMZM2G172574,
GRMZM2G315931, GRMZM2G101689, GRMZM2G180011, GRMZM2G385413, AC200065.5_FG009, GRMZM2G396076, GRMZM5G838388, GRMZM2G090627, GRMZM2G130699, GRMZM2G103214, GRMZM2G147900, GRMZM2G015289, GRMZM2G063184, GRMZM2G152969, GRMZM2G060896, GRMZM2G419473, GRMZM2G147420, GRMZM2G427408, GRMZM2G168096, GRMZM2G067489, GRMZM2G119339, GRMZM2G440330, GRMZM2G135570, GRMZM2G147974, GRMZM2G381404,
GRMZM2G006830, GRMZM2G051758, GRMZM2G450537, GRMZM2G022904, GRMZM2G341089, GRMZM2G703303, GRMZM2G171501, GRMZM2G387087, GRMZM2G359599, GRMZM2G343636, GRMZM2G397754, GRMZM5G891371, GRMZM2G417219, GRMZM2G703085, AC197705.4_FG006, GRMZM2G015804, GRMZM5G860072, GRMZM2G030038, GRMZM2G375807, GRMZM2G496991, GRMZM2G100560, GRMZM2G448583, GRMZM2G049675, GRMZM2G174769, GRMZM2G099745,
GRMZM2G024437, GRMZM2G100601, GRMZM2G459099, GRMZM2G058414, GRMZM2G033665, GRMZM2G144464, GRMZM2G081676, GRMZM2G086117, GRMZM2G418223, GRMZM2G304818, AC234152.1_FG002, GRMZM2G410479, GRMZM2G137426, GRMZM2G343426, GRMZM2G077428, GRMZM2G314661, GRMZM2G438652, GRMZM2G099628, GRMZM2G044493, GRMZM2G151564, GRMZM2G375487, GRMZM2G056569, GRMZM2G080917, AC194072.3_FG005, GRMZM2G149265,
GRMZM2G030118, GRMZM2G106834, GRMZM2G035826, AC213463.3_FG002, GRMZM2G409358, GRMZM2G553314, GRMZM2G040613, GRMZM2G136571, GRMZM5G844894, GRMZM2G053231, GRMZM2G153434, GRMZM2G361398, GRMZM2G439983, GRMZM2G332107, GRMZM2G008029, GRMZM2G322547, GRMZM2G108565, GRMZM2G032537, GRMZM2G178801, GRMZM5G817777, GRMZM2G066876, GRMZM2G097820, AC211394.4_FG004, GRMZM2G064951, GRMZM2G386824,
GRMZM2G046966, GRMZM2G040702, GRMZM2G323719, AC194914.3_FG002, GRMZM2G107286, GRMZM2G099413, GRMZM2G702934, GRMZM5G871131, GRMZM2G082573, GRMZM2G329484, GRMZM2G079925, GRMZM2G093446, GRMZM2G074530, GRMZM5G883138, GRMZM2G067921, GRMZM2G310321, GRMZM2G373459, GRMZM2G464263, GRMZM2G368491, GRMZM2G356321, GRMZM2G159353, fea3, AC208436.3_FG007, GRMZM2G414278, AC190751.4_FG008

Family: LBD
